Phosphatidylglycerol biosynthesis in Providencia heimbachae ATCC 35613

Class: Phospholipid metabolism. Proteins placed by automatic annotation (unreviewed entries).

Sub-pathway: phosphatidylglycerol from CDP-diacylglycerol
Step 2 of 2: phosphatidylglycerophosphatase (EC 3.1.3.27). Genes: M998_2828 (A0A1B7JQI9)
  a 1,2-diacyl-sn-glycero-3-phospho-(1'-sn-glycero-3'-phosphate) + H2O = a 1,2-diacyl-sn-glycero-3-phospho-(1'-sn-glycerol) + phosphate [RHEA:33751]
